Pathway: Lysine biosynthesis - Martes martes (European pine marten)
KEGG pathway mmaq00300
Organism: Martes martes (European pine marten)
The steps and any description are KEGG's general ones. This genome's genes are matched to them by orthology.
Only part of this genome's gene assignments is listed here.
Class: Metabolism > Amino acid metabolism

Reactions:
2-Oxoadipate <=> L-2-Aminoadipate. L-2-Aminoadipate + 2-Oxoglutarate <=> 2-Oxoadipate + L-Glutamate (R01939, EC 2.6.1.39). Catalysed by kynurenine/2-aminoadipate aminotransferase: AADAT (308338573).
